Purine nucleoside salvage in Chitinivorax tropicus

Class: Purine metabolism. Proteins placed by automatic annotation (unreviewed entries).

Member: S-methyl-5'-thioinosine phosphorylase (EC 2.4.2.44). Genes: HNQ59_000139 (A0A840MJA6)
  S-methyl-5'-thioinosine + phosphate = 5-(methylsulfanyl)-alpha-D-ribose 1-phosphate + hypoxanthine [RHEA:30643]
